Various types of N-glycan biosynthesis - Clupea harengus (Atlantic herring)
KEGG pathway char00513
Organism: Clupea harengus (Atlantic herring) (Eukaryotes > Animals > Fishes > other Teleostei)
Derived from the reference map by orthology, which does not show that the pathway is active here.
Class: Metabolism > Glycan biosynthesis and metabolism

Reactions:
* (Glc)3 (GlcNAc)2 (Man)9 (PP-Dol)1 + Protein asparagine => Dolichyl diphosphate + (Glc)3 (GlcNAc)2 (Man)9 (Asn)1. Protein asparagine + G00008 <=> Dolichyl diphosphate + G00009 (R05976, EC 2.4.99.18). Catalysed by dolichyl-diphosphooligosaccharide---protein glycosyltransferase subunit 4: ost4 (105894838); dolichyl-diphosphooligosaccharide---protein glycosyltransferase: stt3a (105895382), 105903670, stt3b (105908895); dolichyl-diphosphooligosaccharide---protein glycosyltransferase subunit 1 (ribophorin I): rpn1 (105912231); dolichyl-diphosphooligosaccharide---protein glycosyltransferase subunit 2 (ribophorin II): rpn2 (105909880); dolichyl-diphosphooligosaccharide---protein glycosyltransferase subunit DAD1/OST2: dad1 (105906985); dolichyl-diphosphooligosaccharide---protein glycosyltransferase subunit DDOST/WBP1: ddost (105899050); dolichyl-diphosphooligosaccharide---protein glycosyltransferase subunit MAGT1/TUSC3: magt1 (105903831), tusc3 (105906976); oligosaccharyltransferase complex subunit OSTC: ostc (105904741); transmembrane protein 258: tmem258 (105904232); dolichyl-diphosphooligosaccharide--protein glycosyltransferase subunit KCP2: krtcap2 (105891823), 122131512.
* (GlcNAc)2 (Man)9 (Asn)1 => (GlcNAc)2 (Man)8 (Asn)1. H2O + G00011 <=> D-Mannose + G10694 (R06722, EC 3.2.1.209). Catalysed by endoplasmic reticulum Man9GlcNAc2 1,2-alpha-mannosidase: man1b1b (105890051), man1b1a (105912629).
* (GlcNAc)2 (Man)8 (Asn)1 => (GlcNAc)2 (Man)5 (Asn)1. G10694 + 3 H2O <=> G00012 + 3 D-Mannose (R12479, EC 3.2.1.113). Catalysed by mannosyl-oligosaccharide alpha-1,2-mannosidase: 105898186, 105901285, 105901295, man1a2 (105913303).
* (GlcNAc)2 (Man)5 (Asn)1 => (GlcNAc)3 (Man)5 (Asn)1. UDP-N-acetyl-D-glucosamine + G00012 <=> UDP + G00013 (R05983, EC 2.4.1.101). Catalysed by alpha-1,3-mannosyl-glycoprotein beta-1,2-N-acetylglucosaminyltransferase: mgat1b (105904708).
* (GlcNAc)3 (Man)5 (Asn)1 => (GlcNAc)3 (Man)3 (Asn)1. G00013 + 2 H2O <=> G00014 + 2 alpha-D-Mannose (R05984, EC 3.2.1.114). Catalysed by alpha-mannosidase II: man2a1 (105891042), man2a2 (105900766).
* (GlcNAc)3 (Man)3 (Asn)1 => (GlcNAc)4 (Man)3 (Asn)1. UDP-N-acetyl-D-glucosamine + G00014 <=> UDP + G00015 (R05985, EC 2.4.1.143). Catalysed by alpha-1,6-mannosyl-glycoprotein beta-1,2-N-acetylglucosaminyltransferase: si:ch73-91k6.2 (105899426), mgat2 (105909584).
* (GlcNAc)4 (Man)3 (Asn)1 => Core fucose. GDP-L-fucose + G00015 <=> GDP + Core fucose (R05988, EC 2.4.1.68). Catalysed by glycoprotein 6-alpha-L-fucosyltransferase: fut8a (105894918), fut8b (105907253).
* Core fucose => (Gal)2 (GlcNAc)4 (LFuc)1 (Man)3 (Asn)1. 2 UDP-D-galactose + Core fucose <=> 2 UDP + G00017 (R05989, EC 2.4.1.38). Catalysed by beta-1,4-galactosyltransferase 1: b4galt1l (105888623), b4galt1 (105903513), 105913335, 105913336, 105913337; beta-1,4-galactosyltransferase 2: b4galt2 (105898933); beta-1,4-galactosyltransferase 3: b4galt3 (105890620), si:dkey-199f5.8 (105891829).
* (GlcNAc)3 (Man)3 (Asn)1 => (GlcNAc)3 (LFuc)1 (Man)3 (Asn)1. GDP-L-fucose + G00014 <=> GDP + G10770 (R09319, EC 2.4.1.68). Catalysed by glycoprotein 6-alpha-L-fucosyltransferase: fut8a, fut8b.
* (Gal)1 (GlcNAc)3 (LFuc)1 (Man)3 (Asn)1 => (Gal)1 (GlcNAc)2 (LFuc)1 (Man)3 (Asn)1. G13057 + H2O <=> N-Acetyl-D-glucosamine + G13058 (R09323, EC 3.2.1.52). Catalysed by hexosaminidase: zgc:113333 (105891825), hexd (105908590).
* UDP-N-acetyl-D-glucosamine + N-Acetyl-D-glucosaminyldiphosphodolichol <=> UDP + N,N'-Chitobiosyldiphosphodolichol (R05970, EC 2.4.1.141). Catalysed by beta-1,4-N-acetylglucosaminyltransferase: alg13 (105905279), zgc:92907 (105911848); beta-1,4-N-acetylglucosaminyltransferase: alg14 (105889328).
* GDP-D-mannose + N,N'-Chitobiosyldiphosphodolichol <=> GDP + G00003 (R05972, EC 2.4.1.142). Catalysed by beta-1,4-mannosyltransferase: alg1 (105899887).
* GDP-D-mannose + G00003 <=> GDP + G00004 (R05973, EC 2.4.1.132). Catalysed by alpha-1,3/alpha-1,6-mannosyltransferase: alg2 (105893979).
* UDP-N-acetyl-D-glucosamine + G00015 <=> UDP + G00020 (R05987, EC 2.4.1.145). Catalysed by alpha-1,3-mannosylglycoprotein beta-1,4-N-acetylglucosaminyltransferase A/B: mgat4b (105903336), zgc:154054 (105906206), mgat4a (105908673).
* G00005 + GDP-D-mannose <=> G10526 + GDP (R06127, EC 2.4.1.131). Catalysed by alpha-1,2-mannosyltransferase: alg11 (105890411).
* G10526 + GDP-D-mannose <=> G00006 + GDP (R06128, EC 2.4.1.131). Catalysed by alpha-1,2-mannosyltransferase: alg11.
* GDP-D-mannose + G00004 <=> GDP + G00005 (R06238, EC 2.4.1.257). Catalysed by alpha-1,3/alpha-1,6-mannosyltransferase: alg2.
* Dolichyl phosphate D-mannose + G00006 <=> Dolichyl phosphate + G10595 (R06258, EC 2.4.1.258). Catalysed by alpha-1,3-mannosyltransferase: alg3 (105907064).
* Dolichyl phosphate D-mannose + G10596 <=> Dolichyl phosphate + G10597 (R06260, EC 2.4.1.260). Catalysed by alpha-1,6-mannosyltransferase: alg12 (122130912).
* Dolichyl phosphate D-mannose + G10597 <=> Dolichyl phosphate + G00007 (R06261, EC 2.4.1.261). Catalysed by alpha-1,2-mannosyltransferase: alg9 (105895370).

Interactions and regulation (reference wiring, genes placed by orthology):
* man1b1b/man1b1a is linked to man1a2 group (man1a2, 105898186 [MAN1A_C], 105901285 [MAN1A_C], 105901295 [MAN1A_C]) (relation type not given).
* man1a2 group is linked to mgat1b (relation type not given).
* mgat1b is linked to man2a1/man2a2 (relation type not given).
* man2a1/man2a2 is linked to mgat2/si:ch73-91k6.2 (relation type not given).

Other genes on the map:
* 105895216: N-acetyllactosaminide alpha-2,3-sialyltransferase (sialyltransferase 6) [K00781; EC 2.4.3.6]
* 105899726: beta-1,4-N-acetylgalactosaminyltransferase 4 [K09657; EC 2.4.1.244]
* b4galnt4a (105908790): beta-1,4-N-acetylgalactosaminyltransferase 4 [K09657; EC 2.4.1.244]
* chst8 (105892639): carbohydrate 4-sulfotransferase 8 [K09672; EC 2.8.2.-]
* hexb (105889976): hexosaminidase [K12373; EC 3.2.1.52]
* hexa (105892436): hexosaminidase [K12373; EC 3.2.1.52]
* mgat4c (105898030): alpha-1,3-mannosylglycoprotein beta-1,4-N-acetylglucosaminyltransferase C [K13748; EC 2.4.1.201, 2.4.1.145]
* zgc:101663 (105906382): alpha-1,3-mannosylglycoprotein beta-1,4-N-acetylglucosaminyltransferase C [K13748; EC 2.4.1.201, 2.4.1.145]

Modules complete in this genome:
* N-glycosylation by oligosaccharyltransferase (M00072)
